Tetrahydrofolate interconversion in Echinococcus granulosus

Class: One-carbon metabolism. Proteins placed by automatic annotation (unreviewed entries).

Member: glycine hydroxymethyltransferase (EC 2.1.2.1). Genes: EGR_06761 (U6JL32)
  (6R)-5,10-methylene-5,6,7,8-tetrahydrofolate + glycine + H2O = (6S)-5,6,7,8-tetrahydrofolate + L-serine [RHEA:15481]
